# beta-Lactam resistance - Drepanopeziza brunnea
KEGG pathway mbe01501
Organism: Drepanopeziza brunnea (Eukaryotes > Fungi > Ascomycetes > Leotiomycetes)
Genes are placed on KEGG's reference pathway by orthology. The organism may not use every step.
Class: Human Diseases > Drug resistance: antimicrobial

The beta-lactam antibiotics are the most widely used group of antibiotics, which exert their effect by interfering with the structural crosslinking of peptidoglycans in bacterial cell walls. Over the past decades, a rapid increase in the number of beta-lactam-resistant clinical isolates is observed. Bacterial resistance to beta-lactam antibiotics can be achieved by any of the following strategies: producing inactivating enzymes called beta-lactamases, altering the beta-lactam targets of penicillin-binding proteins (PBPs), reducing transport of beta-lactams into the periplasmic space via changes in porins, and using the mechanisms for exclusion of beta-lactams by way of efflux pumps. Resistance may result from intrinsic properties of organisms, through gene mutations, and through plasmid- and transposon-specified genes.

Genes:
- MBM_05716: hypothetical protein [K01207; EC 3.2.1.52]
